Tyrosine metabolism in Macaca mulatta
Subsystem of 9544 (GEMsforTrophicLevels), a genome-scale metabolic model of Macaca mulatta. It holds 75 reactions and 42 genes.

1. HMR_4681, EC 4.1.1.28
   H+ + phenylalanine → CO2 + phenethylamine  (cytosol)
   Genes: DDC

2. HMR_4682, EC 1.4.3.4, 1.4.3.21
   H2O + O2 + phenethylamine → H+ + H2O2 + NH3 + phenylacetaldehyde  (cytosol)
   Genes: AOC2 or MAOA or MAOB or AOC1

3. HMR_4683, EC 1.2.1.5, 1.2.1.39
   H2O + NAD+ + phenylacetaldehyde → 2 H+ + NADH + phenylacetate  (cytosol)
   Genes: ALDH3A1 or ALDH1A3 or ALDH3B2
   Evidence: PMID 15230339

4. HMR_4686, EC 1.2.1.5
   2 H+ + NADPH + phenylacetate ⇌ H2O + NADP+ + phenylacetaldehyde  (cytosol)
   Genes: ALDH3A1 or ALDH1A3 or ALDH3B2
   Evidence: PMID 17379813, 18621017

5. Formation of Tyraminium (TYMc)
   H+ + NADPH + O2 + phenethylamine → H2O + NADP+ + tyramine  (cytosol)
   Evidence: PMID 23683503

6. HMR_8535, EC 2.8.2.1
   PAPS + tyramine → H+ + PAP + tyramine-O-sulfate  (cytosol)
   Genes: ENSMMUG00000022330 or LOC114669765

7. Formation of Dopamine (DOPAc)
   H+ + NADPH + O2 + tyramine → dopamine + H2O + NADP+  (cytosol)
   Evidence: PMID 23683503

8. HMR_7689, EC 2.8.2.1
   dopamine + PAPS → dopamine-3-O-sulfate + H+ + PAP  (cytosol)
   Genes: ENSMMUG00000022330 or LOC114669765

9. Dopamine 4-O-Sulfotransferase (DOPASULT4), EC 2.8.2.1
   dopamine + PAPS → H+ + PAP + Dopamine 4-O-Sulphate  (cytosol)
   Genes: ENSMMUG00000022330 or LOC114669765
   Evidence: PMID 23683503

10. Dopamine 4-O-Glucuronidation (UDPG4DOPA), EC 2.4.1.17
   dopamine + UDP-glucuronate → H+ + UDP + Dopamine-4-O-Glucuronide  (cytosol)
   Genes: (CHSY1 and CHPF) or CSGALNACT1 or CHSY3 or CSGALNACT2
   Evidence: PMID 19116261

11. Dopamine 3-O-Glucuronidation (UDPG3DOPA), EC 2.4.1.17
   dopamine + UDP-glucuronate → H+ + UDP + Dopamine-3-O-Glucuronide  (cytosol)
   Genes: (CHSY1 and CHPF) or CSGALNACT1 or CHSY3 or CSGALNACT2
   Evidence: PMID 23683503

12. Tyrosinase: Dopamine Oxidation (TYRDOPOX), EC 1.14.18.1
   2 dopamine + O2 → 2 dopamine-O-quinone + 2 H2O  (cytosol)
   Genes: TYR
   Evidence: PMID 10563835

13. Dopamine-O-Quinone Oxidase (DOPAOQNOX)
   dopamine-O-quinone + H2O2 → H2O + 6-Hydroxydopamine-Quinone  (cytosol)
   Evidence: PMID 10563835

14. Dopamine-O-Quinone Cysteine Addition (DOPAOQCYS)
   cysteine + dopamine-O-quinone → 5-S-Cysteinyldopamine  (cytosol)
   Evidence: PMID 9952424

15. HMR 4702 (HMR_4702), EC 4.1.1.-
   homogentisate + NADPH + O2 → CO2 + gentisate aldehyde + H2O + NADP+  (cytosol)

16. HMR_4703, EC 1.2.1.29
   gentisate aldehyde + H2O + NAD+ → 2,5-dihydroxybenzoate + 2 H+ + NADH  (cytosol)
   Genes: AOX1
   Evidence: PMID 11569919, 16143537

17. HMR_4704, EC 1.2.3.1
   gentisate aldehyde + H2O + O2 → 2,5-dihydroxybenzoate + H+ + H2O2  (cytosol)
   Genes: AOX1
   Evidence: PMID 11569919, 16143537

18. HMR_7701, EC 1.11.1.-, 1.6.3.1
   H+ + NADPH + O2 → H2O2 + NADP+  (cytosol)
   Genes: DUOX2 or DUOX1

19. HMR_8094
   noradrenaline + PAPS → H+ + norepinephrine sulfate + PAP  (cytosol)
   Genes: ENSMMUG00000022330

20. HMR_8529, EC 1.4.3.6, 1.4.3.21, 1.4.3.22
   H2O + methylamine + O2 → formaldehyde + H+ + H2O2 + NH3  (cytosol)
   Genes: AOC2 or AOC1

21. HMR_3935, EC 4.4.1.22
   formaldehyde + GSH ⇌ hydroxymethylglutathione  (cytosol)
   Genes: HMGCL

22. HMR_8530, EC 1.1.1.1
   formaldehyde + GSH + NAD+ ⇌ formylglutathione + H+ + NADH  (cytosol)
   Genes: ADHFE1 or ADH5 or ADH4 or ADH6 or ENSMMUG00000018738 or ADH1A1

23. HMR_8534, EC 2.8.2.1
   PAPS + triiodothyronine → 3,5,3-triiodothyronine-4-sulfate + H+ + PAP  (cytosol)
   Genes: ENSMMUG00000022330 or LOC114669765

24. HMR_8537, EC 1.14.16.2
   O2 + tetrahydrobiopterin + tyrosine → 4alpha-hydroxytetrahydrobiopterin + L-dopa  (cytosol)
   Genes: TH

25. HMR_8542, EC 1.14.18.1
   2 L-dopa + O2 → 2 H2O + 2 L-dopaquinone  (cytosol)
   Genes: TYR

26. HMR_8541, EC 1.14.18.1
   O2 + 2 tyrosine → 2 L-dopa  (cytosol)
   Genes: TYR

27. HMR_8630, EC 1.14.18.1
   2 4-coumarate + O2 → 2 caffeate  (cytosol)
   Genes: TYR

28. Methylamine Oxidase (MAOX), EC 1.4.3.6
   H2O + methylamine + O2 → formaldehyde + H2O2 + NH4+  (cytosol)
   Genes: AOC2 or AOC1
   Evidence: PMID 11136547, 14715500, 9131641

29. Tyrosinase (TYRASE)
   5,6-dihydroxyindole-2-carboxylate → Melanin  (cytosol)
   Genes: TYRP1
   Evidence: PMID 9434945

30. Steryl-Sulfatase (RE0908G), EC 3.1.6.2
   H2O + 3,3-diiodo-L-thyronine-4-O-sulfate ⇌ H+ + sulfate + 3,3-diiodo-L-thyronine  (Golgi apparatus)
   Genes: STS
   Evidence: PMID 11861502, 2765556, 3988241, 7263841, 8767510

31. Steryl-Sulfatase (RE0916G), EC 3.1.6.2
   H2O + 3,5-diiodo-L-thyronine-4-O-sulfate ⇌ H+ + sulfate + 3,5-diiodo-L-thyronine  (Golgi apparatus)
   Genes: STS
   Evidence: PMID 11861502, 2765556, 3988241, 7263841, 8767510

32. Steryl-Sulfatase (RE0918G), EC 3.1.6.2
   H2O + 3-monoiodo-L-thyronine-4-O-sulfate ⇌ H+ + sulfate + 3-monoiodo-L-thyronine  (Golgi apparatus)
   Genes: STS
   Evidence: PMID 11861502, 2765556, 3988241, 7263841, 8767510

33. Steryl-Sulfatase (RE0908R), EC 3.1.6.2
   H2O + 3,3-diiodo-L-thyronine-4-O-sulfate ⇌ 3,3-diiodo-L-thyronine + H+ + sulfate  (endoplasmic reticulum)
   Genes: STS
   Evidence: PMID 11861502, 2765556, 3988241, 7263841, 8767510

34. Steryl-Sulfatase (RE0916R), EC 3.1.6.2
   H2O + 3,5-diiodo-L-thyronine-4-O-sulfate ⇌ 3,5-diiodo-L-thyronine + H+ + sulfate  (endoplasmic reticulum)
   Genes: STS
   Evidence: PMID 11861502, 2765556, 3988241, 7263841, 8767510

35. Steryl-Sulfatase (RE0918R), EC 3.1.6.2
   H2O + 3-monoiodo-L-thyronine-4-O-sulfate ⇌ 3-monoiodo-L-thyronine + H+ + sulfate  (endoplasmic reticulum)
   Genes: STS
   Evidence: PMID 11861502, 2765556, 3988241, 7263841, 8767510

36. Glucuronosyltransferase (RE0924C), EC 2.4.1.17
   UDP-glucuronate + 3,5,3,5-Tetraiodothyroacetate → H+ + UDP + 3,5,3,5-Tetraiodothyroacetate-Beta-D-Glucuronoside  (cytosol)
   Genes: UGT1A1
   Evidence: PMID 3090812, 7364927, 8070342, 9633995

37. Glucuronosyltransferase (RE0924R), EC 2.4.1.17
   UDP-glucuronate + 3,5,3,5-Tetraiodothyroacetate → H+ + UDP + 3,5,3,5-Tetraiodothyroacetate-Beta-D-Glucuronoside  (endoplasmic reticulum)
   Genes: UGT2B4 or ENSMMUG00000012355 or LOC709234 or UGT1A1
   Evidence: PMID 3090812, 7364927, 8070342, 9633995

38. Glucuronosyltransferase (RE0925C), EC 2.4.1.17
   UDP-glucuronate + 3,3,5-Triiodothyroacetate → H+ + UDP + 3,3,5-Triiodothyroacetate-Beta-D-Glucuronoside  (cytosol)
   Genes: UGT1A1
   Evidence: PMID 2229315, 8070342, 9633995

39. Glucuronosyltransferase (RE0925R), EC 2.4.1.17
   UDP-glucuronate + 3,3,5-Triiodothyroacetate → H+ + UDP + 3,3,5-Triiodothyroacetate-Beta-D-Glucuronoside  (endoplasmic reticulum)
   Genes: UGT2B4 or ENSMMUG00000012355 or LOC709234 or UGT1A1
   Evidence: PMID 2229315, 8070342, 9633995

40. Glucuronosyltransferase (RE0927C), EC 2.4.1.17
   UDP-glucuronate + 3,5,3-Triiodothyroacetate → H+ + UDP + 3,5,3-Triiodothyroacetate-Beta-D-Glucuronoside  (cytosol)
   Genes: UGT1A1
   Evidence: PMID 2229315, 8070342, 9633995

41. Glucuronosyltransferase (RE0927R), EC 2.4.1.17
   UDP-glucuronate + 3,5,3-Triiodothyroacetate → H+ + UDP + 3,5,3-Triiodothyroacetate-Beta-D-Glucuronoside  (endoplasmic reticulum)
   Genes: UGT2B4 or ENSMMUG00000012355 or LOC709234 or UGT1A1
   Evidence: PMID 2229315, 8070342, 9633995

42. Glucuronosyltransferase (RE0928C), EC 2.4.1.17
   UDP-glucuronate + 3,5-Diiodothyroacetate → H+ + UDP + 3,5-Diiodothyroacetate-Beta-D-Glucuronoside  (cytosol)
   Genes: UGT1A1
   Evidence: PMID 2627761, 7410532, 8070342, 9633995

43. Glucuronosyltransferase (RE0928R), EC 2.4.1.17
   UDP-glucuronate + 3,5-Diiodothyroacetate → H+ + UDP + 3,5-Diiodothyroacetate-Beta-D-Glucuronoside  (endoplasmic reticulum)
   Genes: UGT2B4 or ENSMMUG00000012355 or LOC709234 or UGT1A1
   Evidence: PMID 2627761, 7410532, 8070342, 9633995

44. Peroxidase (RE3095L), EC 1.11.1.7
   H2O2 + dopamine → 2 H2O + dopamine-O-quinone  (lysosome)
   Genes: MPO or PRDX6
   Evidence: PMID 9164836

45. Peroxidase (RE3095X), EC 1.11.1.7
   H2O2 + dopamine → 2 H2O + dopamine-O-quinone  (peroxisome)
   Evidence: PMID 9164836

46. Tyrosinase (RE3233G), EC 1.14.18.1
   O2 + hordenine → H2O + N,N-dimethyldopaminequinone  (Golgi apparatus)
   Genes: TYR
   Evidence: PMID 10620346

47. Tyrosinase (RE3233L), EC 1.14.18.1
   O2 + hordenine → H2O + N,N-dimethyldopaminequinone  (lysosome)
   Genes: TYR
   Evidence: PMID 10620346

48. Methionine Synthase (RN0014R), EC 2.1.1.13
   noradrenaline → 5 H+ + noradrenochrome  (endoplasmic reticulum)

49. Acetylation of Tyrosine (ACTYRm), EC 2.3.1.1
   acetyl-CoA + tyrosine → CoA + H+ + N-Acetyl-Tyrosine  (mitochondria)
   Evidence: PMID 7705801, 2507878, 11005799

50. Alternative Route for Formation of Succinylacetone, from Fumarylacetoacetate (SUCACETATc)
   fumarylacetoacetate + H+ + NADH → NAD+ + Succinyl-Acetoacetate  (cytosol)
   Evidence: PMID 270706, 8790725, 12052898, 16448836, 7246125, 8776026

51. Alternative Route for Formation of Succinylacetone, from Succinyl-Acetoacetate (SUCACETOc)
   H+ + Succinyl-Acetoacetate → CO2 + Succinylacetone  (cytosol)
   Evidence: PMID 270706, 8790725, 12052898, 16448836, 7246125, 8776026

52. Alternative Route for Formation of Succinylacetone, from Maleylacetoacetate (SUCACETATALTc)
   4-maleylacetoacetate + H+ + NADH → NAD+ + Succinyl-Acetoacetate  (cytosol)
   Evidence: PMID 270706, 8790725, 12052898, 16448836, 7246125, 8776026

53. Formation of Vanilpyruvic Acid from Vanilalanine (VANILPYRc), EC 2.6.1.2
   3-O-methyldopa + AKG ⇌ glutamate + Vanilpyruvic Acid  (cytosol)
   Genes: GPT2 or GPT

54. Formation of Vanil-Lactate (VANILLACc)
   H+ + NADH + Vanilpyruvic Acid ⇌ NAD+ + Vanil-Lactate  (cytosol)

55. Acetylation of 3-Methoxy-Tyrosine (NACVANALAm)
   acetyl-CoA + 3-O-methyldopa → CoA + H+ + N-Acetylvanilalanine  (mitochondria)

56. 3, 4-Dihydroxyphenylethanol:NADP+ Reductase (34DHPEAR), EC 1.1.1.2
   3,4-dihydroxyphenylacetaldehyde + H+ + NADPH → NADP+ + 3,4-Dihydroxyphenylethanol  (cytosol)
   Genes: AKR1A1
   Evidence: PMID 10797558

57. Gamma-Glutamyltransferase (GGTe_1), EC 2.3.2.2
   H2O + 5-S-glutathionyl-L-dopa ⇌ glutamate + 5-S-Cysteinylglycine Dopa  (extracellular)
   Genes: LOC720345
   Evidence: PMID 9195564

58. Cysteinylglycine Dipeptidase (CYSGLYPTASEe_1)
   H2O + 5-S-Cysteinylglycine Dopa → glycine + 5-S-cysteinyldopa  (extracellular)
   Evidence: PMID 9195564

59. HMR_4685, EC 1.2.1.5, 1.2.1.39
   H2O + NAD+ + phenylacetaldehyde → 2 H+ + NADH + phenylacetate  (mitochondria)
   Genes: ALDH3A1 or ALDH1A3 or ALDH3B2
   Evidence: PMID 15230339

60. HMR_4687, EC 1.2.1.5
   2 H+ + NADPH + phenylacetate ⇌ H2O + NADP+ + phenylacetaldehyde  (mitochondria)
   Genes: ALDH3A1 or ALDH1A3 or ALDH3B2
   Evidence: PMID 17379813, 18621017

61. HMR_6988, EC 1.11.1.8
   2 H+ + H2O2 + 2 iodide → 2 H2O + iodine  (cytosol)
   Genes: TPO

62. HMR_8543, EC 1.11.1.8
   3-iodo-L-tyrosine + iodine → 3,5-diiodo-L-tyrosine + H+ + iodide  (cytosol)
   Genes: TPO

63. HMR_8544, EC 1.11.1.8
   iodine + tyrosine → 3-iodo-L-tyrosine + H+ + iodide  (cytosol)
   Genes: TPO

64. HMR_8533, EC 1.14.18.1
   2 2-carboxy-2,3-dihydro-5,6-dihydroxyindole + O2 → 2 H2O + 2 L-dopachrome  (cytosol)
   Genes: TYR

65. HMR_9733
   H+ + L-dopachrome → CO2 + 5,6-dihydroxyindole  (cytosol)

66. HMR_9734, EC 1.14.18.1
   O2 + 2 5,6-dihydroxyindole → 2 H2O + 2 indole-5,6-quinone  (cytosol)
   Genes: TYR

67. HMR_8540
   5,6-dihydroxyindole-2-carboxylate + O2 + indole-5,6-quinone → H2O + eumelanin  (cytosol)

68. RE3198 (RE3198C)
   H+ + L-dopachrome + NADH ⇌ 2-carboxy-2,3-dihydro-5,6-dihydroxyindole + NAD+  (cytosol)
   Evidence: PMID 11744399

69. L-Dopachrome Decarboxylation (DOPACHRMDC)
   H+ + L-dopachrome → CO2 + dopaminochrome  (cytosol)
   Evidence: PMID 23683503

70. 2, 3-Dihydro-1H-Indole-5, 6-Dione Tautomerization (DACT)
   2,3-Dihydro-1H-Indole-5,6-Dione ⇌ dopaminochrome  (cytosol)

71. Tyrosinase: 5, 6-Dihydroxyindole Oxygen Oxidoreductase (TYRDHINDOX), EC 1.14.18.1
   2 dopaminochrome + O2 → 2 H2O + 2 indole-5,6-quinone  (cytosol)
   Genes: TYR
   Evidence: PMID 24548101

72. Leukoaminochrome Autoxidation (LACROX)
   leukoaminochrome + O2 → H2O2 + 2,3-Dihydro-1H-Indole-5,6-Dione  (cytosol)
   Evidence: PMID 22966478

73. Dt-Diaphorase: NADP Quinone Oxireductase (NADPQNOXR)
   H+ + NADPH + 2,3-Dihydro-1H-Indole-5,6-Dione → leukoaminochrome + NADP+  (cytosol)
   Genes: NQO1
   Evidence: PMID 22966478

74. Dt-Diaphorase: NAD Quinone Oxireductase (NADQNOXR)
   H+ + NADH + 2,3-Dihydro-1H-Indole-5,6-Dione → leukoaminochrome + NAD+  (cytosol)
   Genes: NQO1
   Evidence: PMID 22966478

75. 2, 3-Dihydro-1H-Indole-5, 6-Dione Glutathione Conjugation (DACGST), EC 2.5.1.18
   GSH + 2,3-Dihydro-1H-Indole-5,6-Dione ⇌ 4-S-Glutathionyl-5,6-Dihydroxyindoline  (cytosol)
   Genes: ENSMMUG00000020851
   Evidence: PMID 24548101